Organism: Paraphotobacterium marinum NSCS20N07D, genome GCF_002216855.1 (Gammaproteobacteria); 1 of 4 orthologous groups of one pathway present.

- TamB, Autotransporter translocation and assembly protein TamB (COG2911): CF386_RS04220 (WP_089073183.1, 1097 aa)
Not found in this genome: FhaC (COG2831), Hia (COG5295), EstA (COG5571)

Pathway or system: Type V secretion system.
